MapMan bin: Protein modification > ADP-ribosylation
Species: Brassica oleracea
Database: MapMan bin assignment (PLAZA 5.0)
Identifier: 18.5
Parent bin: Protein modification
Child terms with annotated genes: Protein modification > ADP-ribosylation > protein ADP-ribosyltransferase (PARP) (4); Protein modification > ADP-ribosylation > poly(ADP-ribose) glycohydrolase (PARG) (4)

Protein modification > ADP-ribosylation > protein ADP-ribosyltransferase (PARP) (4):
- BolC2t09904H
- BolC3t16078H
- BolC4t23436H
- BolC9t58283H

Protein modification > ADP-ribosylation > poly(ADP-ribose) glycohydrolase (PARG) (4):
BolC4t27577H, BolC4t23342H, BolC4t27628H, BolC4t27627H
